Organism: Mus musculus (translated from human by orthology)
Evidence: text mining, prediction, high-throughput screens or automatic expansion of pathway diagrams; not curated as such by hand

Text-mined or predicted regulation:
1. Egfr (Epidermal growth factor receptor) acts on [this gene product] [NetworKIN; PMID 17570479]
2. Lyn (Tyrosine-protein kinase Lyn) acts on [this gene product] [NetworKIN; PMID 17570479]
3. Prkg1 (cGMP-dependent protein kinase 1) acts on [this gene product] [NetworKIN; PMID 17570479]
4. Signalling regulators without a cited paper, each acts on [this gene product]: Src [Li2012]
5. Gata3 (Trans-acting T-cell-specific transcription factor GATA-3) represses transcription of [this gene product] [ExTRI, GEREDB; PMID 17357106, 19729201]
6. Gli3 (Transcription activator GLI3) induces transcription of [this gene product] [GEREDB; PMID 19667090]
7. Myc (Myc proto-oncogene protein) induces transcription of [this gene product] [ExTRI; PMID 15767564]
8. Nfatc1 induces transcription of [this gene product] [ExTRI; PMID 21398617]
9. Transcription factors without a cited paper, each regulates transcription of [this gene product]: E2f1, Egr1, Esr1, Sox2 [PAZAR, DoRothEA confidence D]; Jun, Myb, Sp1 [RegNetwork, TRED, DoRothEA confidence D]; Spi1 [ARACNe-GTEx, ENCODE-proximal, PAZAR, DoRothEA confidence D]
10. Phosphorylation at Ser438 by Prkg1 [KEA; PMID 17570479]
11. Phosphorylation at Tyr452 by Egfr [KEA; PMID 17570479]; Lyn [KEA; PMID 17570479]; Src [Li2012]
12. Phosphorylation at Ser462 by Prkg1 [KEA; PMID 17570479]
13. Phosphorylation at Tyr486 by Src [Li2012]

Target: Cd5
Identifier: P13379
Protein name: T-cell surface glycoprotein CD5